A KEGG organism pathway
Organism: Levilactobacillus zymae (Prokaryotes > Bacteria > Bacilli > Levilactobacillus)
The steps and any description are KEGG's general ones. This genome's genes are matched to them by orthology.

Interactions and regulation (reference wiring, genes placed by orthology)
- Key: -> activation, -| inhibition, => induced expression, =| repressed expression, --- binding, -+- dissociation, ..> indirect effect, -/- lost interaction, ... state change.
- Orthophosphate is linked to LZ3411_0680 [phoR] (relation type not given)
- LZ3411_0680 [phoR] -> LZ3411_0679 [phoB1] (phosphorylation)
- LZ3411_0036 [vicK] -> LZ3411_0035 [vicR] (phosphorylation)
- Oxygen is linked to LZ3411_2287 [nreB] (relation type not given)
- LZ3411_2287 [nreB] -> LZ3411_1994 [nreC]/LZ3411_2288 [nreC]/LZ3411_2374 [nreC] (phosphorylation)
- LZ3411_1994 [nreC]/LZ3411_2288 [nreC]/LZ3411_2374 [nreC] => LZ3411_1230 [nreA]/LZ3411_2285 [nreA]; LZ3411_2287 [nreB]; LZ3411_1994 [nreC]/LZ3411_2288 [nreC]/LZ3411_2374 [nreC]; LZ3411_1237 [narG]/LZ3411_2278 [narG]; LZ3411_1238 [narH]/LZ3411_2277 [narH]; LZ3411_1239 [narJ]/LZ3411_2276 [narJ]; LZ3411_1240 [narI]/LZ3411_2275 [narI]
- LZ3411_0325 [ciaH] -| LZ3411_0324 [ciaR]
- LZ3411_0324 [ciaR] => LZ3411_0324 [ciaR]; LZ3411_0325 [ciaH]
- LZ3411_1456 [arlS] -> LZ3411_1457 [arlR] (phosphorylation)

Genes
- LZ3411_0680: Phosphate regulon sensor protein PhoR (SphS) [K07636; EC 2.7.13.3]
- LZ3411_0679: Alkaline phosphatase synthesis transcriptional regulatory protein PhoP [K07658]
- LZ3411_0681: Phosphate ABC transporter, periplasmic phosphate-binding protein PstS (TC 3.A.1.7.1) [K02040]
- LZ3411_1886: Phosphate ABC transporter, periplasmic phosphate-binding protein PstS (TC 3.A.1.7.1) [K02040]
- LZ3411_0040: Serine protease, DegP/HtrA, do-like [K04771; EC 3.4.21.107]
- LZ3411_0036: Two-component sensor kinase SA14-24 [K07652; EC 2.7.13.3]
- LZ3411_0035: Two-component response regulator SA14-24 [K07668]
- LZ3411_0001: Chromosomal replication initiator protein DnaA [K02313]
- LZ3411_1096: D-alanine--poly(phosphoribitol) ligase subunit 1 [K03367; EC 6.1.1.13]
- LZ3411_1097: D-alanyl transfer protein DltB [K03739]
- LZ3411_1098: D-alanine--poly(phosphoribitol) ligase subunit 2 [K14188; EC 6.1.1.13]
- LZ3411_1099: Poly(glycerophosphate chain) D-alanine transfer protein DltD [K03740]
- LZ3411_1139: Poly(glycerophosphate chain) D-alanine transfer protein DltD [K03740]
- LZ3411_0616: L-O-lysylphosphatidylglycerol synthase [K14205; EC 2.3.2.3]
- LZ3411_0325: Signal transduction histidine kinase [K14982; EC 2.7.13.3]
- LZ3411_0324: DNA-binding response regulator, OmpR family [K14983]
- LZ3411_2189: D-alanyl-D-alanine dipeptidase [K08641; EC 3.4.13.22]
- LZ3411_1456: Two-component system histidine kinase [K18940; EC 2.7.13.3]
- LZ3411_1457: Response regulators consisting of a CheY-like receiver domain and a winged-helix DNA-binding domain [K18941]
- LZ3411_2407: [Citrate [pro-3S]-lyase] ligase [K01910; EC 6.2.1.22]
- LZ3411_2415: Citrate lyase gamma chain, acyl carrier protein [K01646]
- LZ3411_2414: Citrate lyase beta chain [K01644; EC 4.1.3.34]
- LZ3411_2413: Citrate lyase alpha chain [K01643; EC 2.8.3.10]
- LZ3411_2408: Apo-citrate lyase phosphoribosyl-dephospho-CoA transferase [K05964; EC 2.7.7.61]
- LZ3411_2409: 2-(5''-triphosphoribosyl)-3'-dephosphocoenzyme-A synthase [K05966; EC 2.4.2.52]
- LZ3411_2406: Oxaloacetate decarboxylase involved in citrate fermentation [K00027; EC 1.1.1.38]
- LZ3411_0666: Antiholin-like protein LrgA [K05338]
- LZ3411_0670: Antiholin-like protein LrgA [K05338]
- LZ3411_0665: LrgA-associated membrane protein LrgB [K05339]
- LZ3411_0669: LrgA-associated membrane protein LrgB [K05339]
- LZ3411_1237: Respiratory nitrate reductase alpha chain [K00370; EC 1.7.5.1, 1.7.99.-]
- LZ3411_2278: Respiratory nitrate reductase alpha chain [K00370; EC 1.7.5.1, 1.7.99.-]
- LZ3411_1238: Respiratory nitrate reductase beta chain [K00371; EC 1.7.5.1, 1.7.99.-]
- LZ3411_2277: Respiratory nitrate reductase beta chain [K00371; EC 1.7.5.1, 1.7.99.-]
- LZ3411_1240: Respiratory nitrate reductase gamma chain [K00374; EC 1.7.5.1, 1.7.99.-]
- LZ3411_2275: Respiratory nitrate reductase gamma chain [K00374; EC 1.7.5.1, 1.7.99.-]
- LZ3411_1239: Respiratory nitrate reductase delta chain [K00373]
- LZ3411_2276: Respiratory nitrate reductase delta chain [K00373]
- LZ3411_2287: Sensor protein DegS [K07683; EC 2.7.13.3]
- LZ3411_1994: response regulator [K07696]
- LZ3411_2288: response regulator [K07696]
- LZ3411_2374: response regulator [K07696]
- LZ3411_1230: FIG00748155: hypothetical protein [K10851]
- LZ3411_2285: FIG00748155: hypothetical protein [K10851]
- LZ3411_1430: Glutamine synthetase type I [K01915; EC 6.3.1.2]
- LZ3411_2371: 3-ketoacyl-CoA thiolase / Acetyl-CoA acetyltransferase [K00626; EC 2.3.1.9]
- LZ3411_1869: Nitric oxide responding transcriptional regulator Dnr (Crp/Fnr family) [K10914]
- LZ3411_0529: Low molecular weight protein tyrosine phosphatase [K25307; EC 3.1.3.48]
- LZ3411_0848: UDP-N-acetylglucosamine 2-epimerase [K01791; EC 5.1.3.14]

The pathway described above: Two-component system - Levilactobacillus zymae
KEGG pathway lzy02020
Class: Environmental Information Processing > Signal transduction

Two-component signal transduction systems enable bacteria to sense, respond, and adapt to changes in their environment or in their intracellular state. Each two-component system consists of a sensor protein-histidine kinase (HK) and a response regulator (RR). In the prototypical two-component pathway, the sensor HK phosphorylates its own conserved His residue in response to a signal(s) in the environment. Subsequently, the phosphoryl group of HK is transferred onto a specific Asp residue on the RR. The activated RR can then effect changes in cellular physiology, often by regulating gene expression. Two-component pathways thus often enable cells to sense and respond to stimuli by inducing changes in transcription.
